Organism: Amycolatopsis balhimycina DSM 5908. Proteins placed by automatic annotation (unreviewed entries).

Sub-pathway: dimethylallyl diphosphate from (2E)-4-hydroxy-3-methylbutenyl diphosphate
Step 1 of 1: 4-hydroxy-3-methylbut-2-enyl diphosphate reductase (EC 1.17.7.4). Genes: ispH (DMA12_14150, A0A428WQC2)
  dimethylallyl diphosphate + 2 oxidized [2Fe-2S]-[ferredoxin] + H2O = (2E)-4-hydroxy-3-methylbut-2-enyl diphosphate + 2 reduced [2Fe-2S]-[ferredoxin] + 2 H(+) [RHEA:24825]
  isopentenyl diphosphate + 2 oxidized [2Fe-2S]-[ferredoxin] + H2O = (2E)-4-hydroxy-3-methylbut-2-enyl diphosphate + 2 reduced [2Fe-2S]-[ferredoxin] + 2 H(+) [RHEA:24488]

Sub-pathway: dimethylallyl diphosphate from isopentenyl diphosphate
Step 1 of 1: isopentenyl-diphosphate Delta-isomerase (EC 5.3.3.2). Genes: idi (DMA12_19075, A0A428WK83)
  isopentenyl diphosphate = dimethylallyl diphosphate [RHEA:23284]

Pathway: dimethylallyl diphosphate biosynthesis (isoprenoid biosynthesis) in Amycolatopsis balhimycina DSM 5908.
